XMP biosynthesis via de novo pathway in Intoshia linei

Class: Purine metabolism. Proteins placed by automatic annotation (unreviewed entries).

Sub-pathway: XMP from IMP
Step 1 of 1: IMP dehydrogenase (EC 1.1.1.205). Genes: A3Q56_00777 (A0A177BAV7)
  IMP + NAD(+) + H2O = XMP + NADH + H(+) [RHEA:11708]
